Cobalamine/B12 biosynthesis in Tolumonas auensis DSM 9187

Genome GCF_000023065.1 (Gammaproteobacteria); 19 of 24 orthologous groups present.

- CysG, Uroporphyrinogen-III C-methyltransferase (COG0007; EC 2.1.1.107): TOLA_RS08665 (WP_015878785.1, 260 aa), TOLA_RS09015 (WP_015878855.1, 253 aa), TOLA_RS12955 (WP_015879589.1, 468 aa)
- CobF, Precorrin-2 methylase (COG2243; EC 2.1.1.130): TOLA_RS08495 (WP_015878751.1, 241 aa)
- CobJ, Precorrin-3B methylase (COG1010; EC 2.1.1.131): TOLA_RS08510 (WP_015878754.1, 241 aa)
- CobM, Precorrin-4 methylase (COG2875; EC 2.1.1.133;EC 2.1.1.271): TOLA_RS08520 (WP_015878756.1, 257 aa)
- CobK, Precorrin-6x reductase (COG2099; EC 1.3.1.54): TOLA_RS08505 (WP_015878753.1, 265 aa)
- CobL, Precorrin-6B methylase 1 (COG2241; EC 2.1.1.132): TOLA_RS08530 (WP_015878758.1, 201 aa)
- CobL, Precorrin-6B methylase 2 (COG2242; EC 2.1.1.132): TOLA_RS08525 (WP_015878757.1, 192 aa)
- CobH, Precorrin-8X methylmutase CbiC/CobH (COG2082; EC 5.4.99.61): TOLA_RS16665 (WP_015878760.1, 214 aa)
- CobB, Cobyrinic acid a,c-diamide synthase (COG1797; EC 6.3.5.9;EC6.3.5.11): TOLA_RS08550 (WP_015878762.1, 457 aa), TOLA_RS15990 (WP_015880153.1, 430 aa)
- BtuR, ATP:corrinoid adenosyltransferase (COG2109; EC 2.5.1.17): TOLA_RS10205 (WP_015879074.1, 201 aa)
- PduO, Cob(II)alamin adenosyltransferase (COG2096; EC 2.5.1.17): TOLA_RS08625 (WP_015878777.1, 347 aa)
- CobQ, Cobyric acid synthase (COG1492; EC 6.3.5.10): TOLA_RS08470 (WP_015878746.1, 518 aa), TOLA_RS15995 (WP_015880154.1, 496 aa)
- CbiB, Cobalamin biosynthesis protein CobD/CbiB (COG1270; EC 6.3.1.10): TOLA_RS16670 (WP_015878761.1, 319 aa)
- CobU, Adenosyl cobinamide kinase/adenosyl cobinamide phosphate guanylyltransferase (COG2087; EC 2.7.7.62;EC 2.7.1.156): TOLA_RS08465 (WP_015878745.1, 182 aa)
- CobS, Cobalamin synthase CobS (adenosylcobinamide-GDP ribazoletransferase) (COG0368; EC 2.7.8.26): TOLA_RS08460 (WP_015878744.1, 246 aa)
- CbiK, Cobalamin biosynthesis protein CbiK, Co2+ chelatase (COG4822; EC 4.99.1.3): TOLA_RS08500 (WP_015878752.1, 263 aa)
- CbiG, Cobalt-precorrin 5A hydrolase (COG2073; EC 3.7.1.12): TOLA_RS08515 (WP_015878755.1, 358 aa)
- CbiD, Cobalt-precorrin-5B methyltransferase (COG1903; EC 2.1.1.195): TOLA_RS08535 (WP_015878759.1, 378 aa)
- CobT, NaMN:DMB phosphoribosyltransferase (COG2038; EC 2.4.2.21): TOLA_RS08455 (WP_015878743.1, 351 aa), TOLA_RS10195 (WP_015879072.1, 343 aa)
Not found in this genome: CobN (COG1429), CobT2 (COG4547), CobY (COG2266), SirB (COG2138), CbiZ (COG1865)
